Organism: Asparagus officinalis
Source: MapMan bin assignment (PLAZA 5.0)

Genes assigned to this bin (3):
- evm.TU.AsparagusV1_02.47.V1.1
- evm.TU.AsparagusV1_05.270.V1.1
- evm.TU.AsparagusV1_07.75.V1.1

MapMan bin: Protein biosynthesis > ribosome biogenesis > large ribosomal subunit (LSU) > LSU proteome > component RPL35a
Identifier: 17.1.2.1.36
Parent bin: Protein biosynthesis > ribosome biogenesis > large ribosomal subunit (LSU) > LSU proteome
